FAD biosynthesis in Neisseria elongata subsp. glycolytica ATCC 29315

Class: Cofactor biosynthesis. Proteins placed by automatic annotation (unreviewed entries).

Sub-pathway: FAD from FMN
Step 1 of 1: FAD synthase (EC 2.7.7.2); riboflavin kinase (EC 2.7.1.26). Genes: NELON_10855 (D4DT46)
  FMN + ATP + H(+) = FAD + diphosphate [RHEA:17237]
  riboflavin + ATP = FMN + ADP + H(+) [RHEA:14357]
